Gluconeogenesis in Spiroplasma sabaudiense Ar-1343

Class: Carbohydrate biosynthesis. Proteins placed by automatic annotation (unreviewed entries).

Member: glucose-6-phosphate isomerase (EC 5.3.1.9). Genes: pgi (SSABA_v1c06250, W6AAE0)
  alpha-D-glucose 6-phosphate = beta-D-fructose 6-phosphate [RHEA:11816]
Member: triose-phosphate isomerase (EC 5.3.1.1). Genes: tpiA (SSABA_v1c01250, W6A948)
  D-glyceraldehyde 3-phosphate = dihydroxyacetone phosphate [RHEA:18585]
